Nitrate reduction (assimilation) in Cohnella fermenti

Class: Nitrogen metabolism. Proteins placed by automatic annotation (unreviewed entries).

Other members. Genes: E6C55_06770 (A0A4S4C4N1)
